# Folate transport and metabolism - Streptomonospora nanhaiensis
KEGG pathway snah04981
Organism: Streptomonospora nanhaiensis (Prokaryotes > Bacteria > Actinomycetota > Streptomonospora)
The steps and any description are KEGG's general ones. This genome's genes are matched to them by orthology.
Class: Organismal Systems > Digestive system

Genes
  OUQ99_03750: 5-formyltetrahydrofolate cyclo-ligase [K01934; EC 6.3.3.2]
  OUQ99_25100: serine hydroxymethyltransferase [K00600; EC 2.1.2.1]
  mmuM (OUQ99_22730): homocysteine S-methyltransferase [K00547; EC 2.1.1.10]
  metH (OUQ99_19670): methionine synthase [K00548; EC 2.1.1.13]
